Organism: Vitis vinifera

Inferred computationally, by protein orthology, from the curated rice pathway; names of forms and residue numbers follow that pathway's proteins.

Steps in order:

Step 1: ent-copalyl diphosphate synthase
Equation: geranylgeranyl diphosphate -> ent-copalyl diphosphate
Location: plastid stroma
Catalyst: Homologues of ent-kaurene synthase [chloroplast], ent-copalyl diphosphate synthase activity (EC 5.5.1.13)
Where:
  geranylgeranyl diphosphate = 2-trans,6-trans,10-trans-geranylgeranyl diphosphate
  ent-copalyl diphosphate = 5beta,9alpha,10alpha-labda-8(20),13-dien-15-yl diphosphate
  Homologues of ent-kaurene synthase = any of Vitvi07g00127, Vitvi07g00130
Followed by: step 2

Step 2: Ent-kaurene synthase
Equation: ent-copalyl diphosphate [plastid stroma] -> PPi [chloroplast] + ent-kaur-16-ene [plastid stroma]
Catalyst: Vitvi19g01734 [chloroplast], ent-kaurene synthase activity (EC 4.2.3.19)
Where:
  ent-kaur-16-ene = ent-kaurene

Genes (3): Vitvi07g00127, Vitvi07g00130, Vitvi19g01734

These steps make up the pathway: Ent-kaurene biosynthesis
Plant Reactome R-VVN-1119348; GO: ent-kaurene biosynthetic process (GO:0033332)

Part of: Secondary metabolism